Glycolysis in Caballeronia concitans

Class: Carbohydrate degradation. Proteins placed by automatic annotation (unreviewed entries).

Sub-pathway: D-glyceraldehyde 3-phosphate and glycerone phosphate from D-glucose
Step 2 of 4: glucose-6-phosphate isomerase (EC 5.3.1.9). Genes: pgi (AWB72_03017, A0A658QYL8)
  alpha-D-glucose 6-phosphate = beta-D-fructose 6-phosphate [RHEA:11816]
Step 4 of 4: fructose-bisphosphate aldolase (EC 4.1.2.13). Genes: AWB72_00705 (A0A658QRV4), AWB72_03809 (A0A658R0I8)
  beta-D-fructose 1,6-bisphosphate = D-glyceraldehyde 3-phosphate + dihydroxyacetone phosphate [RHEA:14729]

Sub-pathway: D-glyceraldehyde 3-phosphate from glycerone phosphate
Step 1 of 1: triose-phosphate isomerase (EC 5.3.1.1). Genes: tpiA (AWB72_04482, A0A658R2C1)
  D-glyceraldehyde 3-phosphate = dihydroxyacetone phosphate [RHEA:18585]

Sub-pathway: pyruvate from D-glyceraldehyde 3-phosphate
Step 2 of 5: phosphoglycerate kinase (EC 2.7.2.3). Genes: pgk (AWB72_00703, A0A658QRW2)
  (2R)-3-phosphoglycerate + ATP = (2R)-3-phospho-glyceroyl phosphate + ADP [RHEA:14801]
Step 3 of 5: phosphoglycerate mutase (2,3-diphosphoglycerate-dependent) (EC 5.4.2.11); phosphoglycerate mutase (2,3-diphosphoglycerate-independent) (EC 5.4.2.12). Genes: gpmA (AWB72_00445, A0A658QR83)
  (2R)-2-phosphoglycerate = (2R)-3-phosphoglycerate [RHEA:15901]
Step 4 of 5: phosphopyruvate hydratase (EC 4.2.1.11). Genes: eno (AWB72_04429, A0A658R284)
  (2R)-2-phosphoglycerate = phosphoenolpyruvate + H2O [RHEA:10164]
Step 5 of 5: pyruvate kinase (EC 2.7.1.40). Genes: AWB72_00704 (A0A658QRT1)
  pyruvate + ATP = phosphoenolpyruvate + ADP + H(+) [RHEA:18157]

Not placed at a step:
Other members. Genes: fda (AWB72_03446, A0A658QZU2)
